Organism: Pan troglodytes

Receptors in cell-cell communication lists:
1. SELE: listed by ConnectomeDB2025; inferred from the human pair; PMID 29777742

Ligand: ANPEP